Organism: Stutzerimonas zhaodongensis. Proteins placed by automatic annotation (unreviewed entries).

Member: 6-carboxytetrahydropterin synthase (EC 4.1.2.50). Genes: queD (EA797_17670, A0A3M2HLU4)
  7,8-dihydroneopterin 3'-triphosphate + H2O = 6-carboxy-5,6,7,8-tetrahydropterin + triphosphate + acetaldehyde + 2 H(+) [RHEA:27966]
Member: 7-carboxy-7-deazaguanine synthase (EC 4.3.99.3). Genes: queE (EA797_10345, A0A3M2HVT8)
  6-carboxy-5,6,7,8-tetrahydropterin + H(+) = 7-carboxy-7-carbaguanine + NH4(+) [RHEA:27974]
Member: 7-cyano-7-deazaguanine synthase (EC 6.3.4.20). Genes: queC (EA797_10340, A0A3M2HPT1)
  7-carboxy-7-carbaguanine + NH4(+) + 2 ATP = 7-cyano-7-carbaguanine + 2 AMP + 2 diphosphate + 2 H(+) [RHEA:27982]

Pathway: 7-cyano-7-deazaguanine biosynthesis (purine metabolism) in Stutzerimonas zhaodongensis.
